LPS lipid A biosynthesis in Heliobacterium mobile

Class: Bacterial outer membrane biogenesis. Proteins placed by automatic annotation (unreviewed entries).

Member: UDP-N-acetylglucosamine diphosphorylase (EC 2.7.7.23); glucosamine-1-phosphate N-acetyltransferase (EC 2.3.1.157). Genes: glmU (GJ688_05605, A0A6I3SHU8)
  N-acetyl-alpha-D-glucosamine 1-phosphate + UTP + H(+) = UDP-N-acetyl-alpha-D-glucosamine + diphosphate [RHEA:13509]
  alpha-D-glucosamine 1-phosphate + acetyl-CoA = N-acetyl-alpha-D-glucosamine 1-phosphate + CoA + H(+) [RHEA:13725]
